Glutathione metabolism in Fusarium napiforme

Class: Sulfur metabolism. Proteins placed by automatic annotation (unreviewed entries).

Member: glutathione gamma-glutamate hydrolase (EC 3.4.19.13); gamma-glutamyltransferase (EC 2.3.2.2). Genes: FNAPI_1525 (A0A8H5K2P7)
  an S-substituted glutathione + H2O = an S-substituted L-cysteinylglycine + L-glutamate [RHEA:59468]
  an N-terminal (5-L-glutamyl)-[peptide] + an alpha-amino acid = 5-L-glutamyl amino acid + an N-terminal L-alpha-aminoacyl-[peptide] [RHEA:23904]
  glutathione + H2O = L-cysteinylglycine + L-glutamate [RHEA:28807]
Member: glutathione gamma-glutamate hydrolase (EC 3.4.19.13); gamma-glutamyltransferase (EC 2.3.2.2). Genes: FNAPI_11231 (A0A8H5ILG3)
  an S-substituted glutathione + H2O = an S-substituted L-cysteinylglycine + L-glutamate [RHEA:59468]
  glutathione + H2O = L-cysteinylglycine + L-glutamate [RHEA:28807]
  an N-terminal (5-L-glutamyl)-[peptide] + an alpha-amino acid = 5-L-glutamyl amino acid + an N-terminal L-alpha-aminoacyl-[peptide] [RHEA:23904]
